Organism: Utricularia gibba
Source: MapMan bin assignment (PLAZA 5.0)

Genes assigned to this bin (2):
- unitig_32.g11900
- unitig_736.g22524

MapMan bin: Protein biosynthesis > mRNA quality control > NMD Nonsense-Mediated Decay > eRF1-eRF3 aberrant mRNA detection complex > component eRF1
Identifier: 17.3.2.1.1
Parent bin: Protein biosynthesis > mRNA quality control > NMD Nonsense-Mediated Decay > eRF1-eRF3 aberrant mRNA detection complex
